Organism: Aptenodytes patagonicus. Proteins placed by automatic annotation (unreviewed entries).

Member: prostaglandin-E synthase (EC 5.3.99.3). Genes: PTGES2 (FQA23_0008483, A0A8J4LIY0)
  prostaglandin H2 = prostaglandin E2 [RHEA:12893]
  prostaglandin H2 = (12S)-hydroxy-(5Z,8E,10E)-heptadecatrienoate + malonaldehyde [RHEA:48644]
Member. Genes: PTGS1 (FQA23_0011326, A0A8J4KKA8)
  (9Z,12Z)-octadecadienoate + AH2 + O2 = (9S)-hydroxy-(10E,12Z)-octadecadienoate + A + H2O [RHEA:75459]
  (9Z,12Z)-octadecadienoate + AH2 + O2 = (9R)-hydroxy-(10E,12Z)-octadecadienoate + A + H2O [RHEA:75447]
  (9Z,12Z)-octadecadienoate + AH2 + O2 = (13S)-hydroxy-(9Z,11E)-octadecadienoate + A + H2O [RHEA:75451]
  (9Z,12Z)-octadecadienoate + AH2 + O2 = (13R)-hydroxy-(9Z,11E)-octadecadienoate + A + H2O [RHEA:75455]

Pathway: prostaglandin biosynthesis (lipid metabolism) in Aptenodytes patagonicus.
